# Phenylalanine, tyrosine and tryptophan biosynthesis - Sulfitobacter pontiacus
KEGG pathway spot00400
Organism: Sulfitobacter pontiacus (Prokaryotes > Bacteria > Alphaproteobacteria > Sulfitobacter)
Genes are placed on KEGG's reference pathway by orthology. The organism may not use every step.
Only part of this genome's gene assignments is listed here.
Class: Metabolism > Amino acid metabolism

Shikimate pathway, phosphoenolpyruvate + erythrose-4P => chorismate (module M00022, complete in this genome):
(1) Phosphoenolpyruvate + D-Erythrose 4-phosphate => 2-Dehydro-3-deoxy-D-arabino-heptonate 7-phosphate. Phosphoenolpyruvate + D-Erythrose 4-phosphate + H2O <=> 2-Dehydro-3-deoxy-D-arabino-heptonate 7-phosphate + Orthophosphate (R01826, EC 2.5.1.54). Catalysed by 3-deoxy-7-phosphoheptulonate synthase: G6548_10060.
(2) 2-Dehydro-3-deoxy-D-arabino-heptonate 7-phosphate => 3-Dehydroquinate. 2-Dehydro-3-deoxy-D-arabino-heptonate 7-phosphate <=> 3-Dehydroquinate + Orthophosphate (R03083, EC 4.2.3.4). Catalysed by 3-dehydroquinate synthase: G6548_09275.
(3) 3-Dehydroquinate <=> 3-Dehydroshikimate. 3-Dehydroquinate <=> 3-Dehydroshikimate + H2O (R03084, EC 4.2.1.10). Catalysed by 3-dehydroquinate dehydratase II: aroQ (G6548_09990).
(4) 3-Dehydroshikimate <=> Shikimate. Shikimate + NADP+ <=> 3-Dehydroshikimate + NADPH + H+ (R02413, EC 1.1.1.25). Catalysed by shikimate dehydrogenase: G6548_02065.
(5) Shikimate => Shikimate 3-phosphate. ATP + Shikimate <=> ADP + Shikimate 3-phosphate (R02412, EC 2.7.1.71). Catalysed by shikimate kinase: G6548_09270.
(6) Shikimate 3-phosphate <=> 5-O-(1-Carboxyvinyl)-3-phosphoshikimate. Phosphoenolpyruvate + Shikimate 3-phosphate <=> Orthophosphate + 5-O-(1-Carboxyvinyl)-3-phosphoshikimate (R03460, EC 2.5.1.19). Catalysed by 3-phosphoshikimate 1-carboxyvinyltransferase: aroA (G6548_12735).
(7) 5-O-(1-Carboxyvinyl)-3-phosphoshikimate => Chorismate. 5-O-(1-Carboxyvinyl)-3-phosphoshikimate <=> Chorismate + Orthophosphate (R01714, EC 4.2.3.5). Catalysed by chorismate synthase: aroC (G6548_02620).

Tryptophan biosynthesis, chorismate => tryptophan (module M00023, complete in this genome):
(1) Chorismate => Anthranilate. Chorismate + Ammonia <=> Anthranilate + Pyruvate + H2O (R00985, EC 4.1.3.27). Catalysed by anthranilate synthase component I: G6548_10795; anthranilate synthase component II: G6548_10810. Alternatively: Chorismate + L-Glutamine <=> Anthranilate + Pyruvate + L-Glutamate (R00986, EC 4.1.3.27). Catalysed by anthranilate synthase component I: G6548_10795; anthranilate synthase component II: G6548_10810.
(2) Anthranilate <=> N-(5-Phospho-D-ribosyl)anthranilate. N-(5-Phospho-D-ribosyl)anthranilate + Diphosphate <=> Anthranilate + 5-Phospho-alpha-D-ribose 1-diphosphate (R01073, EC 2.4.2.18). Catalysed by anthranilate phosphoribosyltransferase: trpD (G6548_10815).
(3) N-(5-Phospho-D-ribosyl)anthranilate <=> 1-(2-Carboxyphenylamino)-1-deoxy-D-ribulose 5-phosphate (R03509, EC 5.3.1.24). Catalysed by phosphoribosylanthranilate isomerase: G6548_12705.
(4) 1-(2-Carboxyphenylamino)-1-deoxy-D-ribulose 5-phosphate <=> Indoleglycerol phosphate. 1-(2-Carboxyphenylamino)-1-deoxy-D-ribulose 5-phosphate <=> Indoleglycerol phosphate + CO2 + H2O (R03508, EC 4.1.1.48). Catalysed by indole-3-glycerol phosphate synthase: trpC (G6548_10825).
(5) Indoleglycerol phosphate <=> L-Tryptophan. L-Serine + Indoleglycerol phosphate <=> L-Tryptophan + D-Glyceraldehyde 3-phosphate + H2O (R02722, EC 4.2.1.20). Catalysed by tryptophan synthase alpha chain: G6548_04365; tryptophan synthase beta chain: trpB (G6548_04325).

Phenylalanine biosynthesis, chorismate => phenylpyruvate => phenylalanine (module M00024, partly present):
(1) Chorismate <=> Prephenate (R01715, EC 5.4.99.5). Catalysed by chorismate mutase: G6548_14385.
(2) Prephenate => Phenylpyruvate. Prephenate <=> Phenylpyruvate + H2O + CO2 (R01373, EC 4.2.1.51). Catalysed by prephenate dehydratase: G6548_14540.
(3) Phenylpyruvate <=> L-Phenylalanine. L-Phenylalanine + 2-Oxoglutarate <=> Phenylpyruvate + L-Glutamate (R00694, EC 2.6.1.1, 2.6.1.9). Catalysed by aspartate aminotransferase: G6548_06780; aspartate aminotransferase: G6548_03025, G6548_06045; histidinol-phosphate aminotransferase: G6548_12440, G6548_13330.

Further reactions:
Prephenate <=> 3-(4-Hydroxyphenyl)pyruvate. Prephenate + NAD+ <=> 3-(4-Hydroxyphenyl)pyruvate + CO2 + NADH + H+ (R01728, EC 1.3.1.12). Catalysed by cyclohexadieny/prephenate dehydrogenase: G6548_13325.
3-(4-Hydroxyphenyl)pyruvate <=> L-Tyrosine. L-Tyrosine + 2-Oxoglutarate <=> 3-(4-Hydroxyphenyl)pyruvate + L-Glutamate (R00734, EC 2.6.1.1, 2.6.1.9). Catalysed by aspartate aminotransferase: G6548_06780; aspartate aminotransferase: G6548_03025, G6548_06045; histidinol-phosphate aminotransferase: G6548_12440, G6548_13330.
L-Arogenate => L-Tyrosine. L-Arogenate + NAD+ <=> L-Tyrosine + CO2 + NADH + H+ (R00732, EC 1.3.1.43). Catalysed by cyclohexadieny/prephenate dehydrogenase: G6548_13325.
L-Arogenate => L-Phenylalanine. L-Arogenate <=> L-Phenylalanine + H2O + CO2 (R00691, EC 4.2.1.51). Catalysed by prephenate dehydratase: G6548_14540.
Indoleglycerol phosphate <=> Indole. Indoleglycerol phosphate <=> Indole + D-Glyceraldehyde 3-phosphate (R02340, EC 4.2.1.20). Catalysed by tryptophan synthase alpha chain: G6548_04365; tryptophan synthase beta chain: trpB.
Indole => L-Tryptophan. L-Serine + Indole <=> L-Tryptophan + H2O (R00674, EC 4.2.1.20). Catalysed by tryptophan synthase alpha chain: G6548_04365; tryptophan synthase beta chain: trpB.

Modules complete in this genome:
Shikimate pathway, phosphoenolpyruvate + erythrose-4P => chorismate (M00022)
Tryptophan biosynthesis, chorismate => tryptophan (M00023)
